A KEGG organism pathway
Organism: Simiduia agarivorans (Prokaryotes > Bacteria > other Gammaproteobacteria > Simiduia)
Derived from the reference map by orthology, which does not show that the pathway is active here.

Genes:
  M5M_01570: exonuclease [K02342; EC 2.7.7.7]
  M5M_01765: DNA polymerase III subunit epsilon [K02342; EC 2.7.7.7]
  dnaE (M5M_05195): DNA polymerase III subunit alpha [K02337; EC 2.7.7.7]
  M5M_18115: DNA polymerase III subunits gamma and tau [K02343; EC 2.7.7.7]
  M5M_03620: DNA polymerase III subunit delta' [K02341; EC 2.7.7.7]
  holA (M5M_17260): DNA polymerase III subunit delta [K02340; EC 2.7.7.7]
  M5M_05665: DNA polymerase III subunit chi [K02339; EC 2.7.7.7]
  M5M_12445: DNA polymerase III subunit beta [K02338; EC 2.7.7.7]
  M5M_10220: replicative DNA helicase [K02314; EC 5.6.2.3]
  dnaG (M5M_09740): DNA primase [K02316; EC 2.7.7.101]
  M5M_08960: single-stranded DNA-binding protein [K03111]
  M5M_01760: RNase H [K03469; EC 3.1.26.4]
  rnhB (M5M_05200): ribonuclease HII [K03470; EC 3.1.26.4]
  M5M_11625: DNA polymerase I [K02335; EC 2.7.7.7]
  M5M_00330: NAD-dependent DNA ligase [K01972; EC 6.5.1.2]

The pathway described above: DNA replication - Simiduia agarivorans
KEGG pathway saga03030
Class: Genetic Information Processing > Replication and repair

A complex network of interacting proteins and enzymes is required for DNA replication. Generally, DNA replication follows a multistep enzymatic pathway. At the DNA replication fork, a DNA helicase (DnaB or MCM complex) precedes the DNA synthetic machinery and unwinds the duplex parental DNA in cooperation with the SSB or RPA. On the leading strand, replication occurs continuously in a 5 to 3 direction, whereas on the lagging strand, DNA replication occurs discontinuously by synthesis and joining of short Okazaki fragments. In prokaryotes, the leading strand replication apparatus consists of a DNA polymerase (pol III core), a sliding clamp (beta), and a clamp loader (gamma delta complex). The DNA primase (DnaG) is needed to form RNA primers. Normally, during replication of the lagging-strand DNA template, an RNA primer is removed either by an RNase H or by the 5 to 3 exonuclease activity of DNA pol I, and the DNA ligase joins the Okazaki fragments. In eukaryotes, three DNA polymerases (alpha, delta, and epsilon) have been identified. DNA primase forms a permanent complex with DNA polymerase alpha. PCNA and RFC function as a clamp and a clamp loader. FEN 1 and RNase H1 remove the RNA from the Okazaki fragments and DNA ligase I joins the DNA.
